# RNA processing > RNA surveillance > exosome complex > EXO9 core complex > component RRP4

Organism: Lonicera japonica
Source: MapMan bin assignment (PLAZA 5.0)

Genes assigned to this bin (2):
- Lj1A45T35
- Lju41A26G23

Identifier: 16.4.1.1.7
Parent bin: RNA processing > RNA surveillance > exosome complex > EXO9 core complex
